A KEGG organism pathway
Organism: Cinclus cinclus (white-throated dipper) (Eukaryotes > Animals > Birds > Passeriformes)
Genes are placed on KEGG's reference pathway by orthology. The organism may not use every step.
Only part of this genome's gene assignments is listed here.

Interactions and regulation (reference wiring, genes placed by orthology)
* NCBP1 binds NCBP2/134050221 [NCBP2] and UPF1.
* NUDT21 binds CPSF6/CPSF7.
* CLP1 binds PCF11.
* The complex of FIP1L1/134050103 [FIP1L1] + CPSF3 + CPSF2 + CPSF1 + CPSF4/CPSF4L binds the complex of WDR33 + WDR82 + PPP1CB/PPP1CA/PPP1CC + SSU72.
* SYMPK binds the complex of CSTF1 + CSTF2 + CSTF3.
* MSI1/MSI2/DAZAP1 binds PABPC1/PABPC1L/PABPC4.
* ETF1 binds the complex of UPF1 + UPF2 + UPF3B/UPF3A.
* The complex of UPF1 + UPF2 + UPF3B/UPF3A binds GSPT1.
* GSPT1 binds PABPC1/PABPC1L/PABPC4.
* SMG1 binds PPP2CB group (PPP2CB, PPP2CA, PPP2R1A, PPP2R2C, PPP2R2D, PPP2R2B, PPP2R2A, PPP2R3B, PPP2R3C, PPP2R3A, PPP2R5A, PPP2R5D, PPP2R5E, PPP2R5C) and SMG7.
* SMG1 activates UPF1 by phosphorylation and binding.
* SMG7 binds SMG5 and UPF1.
* SMG5 binds UPF1.
* PPP2CB group binds SMG5 and SMG6.
* SMG6 binds UPF1.
* HBS1L binds PELO.

Genes
* RNMT (134041227): (RefSeq) mRNA cap guanine-N7 methyltransferase isoform X1 [K00565; EC 2.1.1.56]
* ETF1 (134049478): peptide chain release factor subunit 1 [K03265]
* GSPT1 (134050695): peptide chain release factor subunit 3 [K03267]
* PPP2R1A (134055936): serine/threonine-protein phosphatase 2A regulatory subunit A [K03456]
* PPP2R2C (134044241): serine/threonine-protein phosphatase 2A regulatory subunit B [K04354]
* PPP2R2D (134046057): serine/threonine-protein phosphatase 2A regulatory subunit B [K04354]
* PPP2R2B (134049470): serine/threonine-protein phosphatase 2A regulatory subunit B [K04354]
* PPP2R2A (134054667): serine/threonine-protein phosphatase 2A regulatory subunit B [K04354]
* PPP2CB (134044108): (RefSeq) serine/threonine-protein phosphatase 2A catalytic subunit beta isoform [K04382; EC 3.1.3.16]
* PPP2CA (134049471): (RefSeq) serine/threonine-protein phosphatase 2A catalytic subunit alpha isoform isoform X1 [K04382; EC 3.1.3.16]
* SYMPK (134055976): symplekin [K06100]
* PPP1CB (134042663): (RefSeq) serine/threonine-protein phosphatase PP1-beta catalytic subunit isoform X1 [K06269; EC 3.1.3.16]
* PPP1CA (134044763): (RefSeq) serine/threonine-protein phosphatase PP1-alpha catalytic subunit isoform X1 [K06269; EC 3.1.3.16]
* PPP1CC (134050785): (RefSeq) serine/threonine-protein phosphatase PP1-gamma catalytic subunit [K06269; EC 3.1.3.16]
* PELO (134056770): protein pelota [K06965]
* SMG1 (134050643): (RefSeq) serine/threonine-protein kinase SMG1 [K08873; EC 2.7.11.1]
* SMG6 (134052407): protein SMG6 [K11124; EC 3.1.-.-]
* SMG5 (134055064): protein SMG5 [K11125]
* PPP2R3B (134041300): serine/threonine-protein phosphatase 2A regulatory subunit B'' [K11583]
* PPP2R3C (134044868): serine/threonine-protein phosphatase 2A regulatory subunit B'' [K11583]
* PPP2R3A (134047738): serine/threonine-protein phosphatase 2A regulatory subunit B'' [K11583]
* PPP2R5A (134042689): serine/threonine-protein phosphatase 2A regulatory subunit B' [K11584]
* PPP2R5D (134042797): serine/threonine-protein phosphatase 2A regulatory subunit B' [K11584]
* PPP2R5E (134045193): serine/threonine-protein phosphatase 2A regulatory subunit B' [K11584]
* PPP2R5C (134045706): serine/threonine-protein phosphatase 2A regulatory subunit B' [K11584]
* RBM8A (134055154): RNA-binding protein 8A [K12876]
* MAGOH (134046736): protein mago nashi [K12877]
* ALYREF (134052058): THO complex subunit 4 [K12881]
* NCBP1 (134056493): nuclear cap-binding protein subunit 1 [K12882]
* NCBP2 (134047661): nuclear cap-binding protein subunit 2 [K12883]
* 134050221: nuclear cap-binding protein subunit 2 [K12883]
* EIF4A3 (134042787): (RefSeq) eukaryotic initiation factor 4A-III [K13025; EC 5.6.2.7]
* FUS (134055848): RNA-binding protein FUS [K13098]
* PNN (134045331): pinin [K13114]
* PABPC1 (134042737): polyadenylate-binding protein [K13126]
* PABPC1L (134051269): polyadenylate-binding protein [K13126]
* PABPC4 (134053708): polyadenylate-binding protein [K13126]
* SRRM1 (134053741): serine/arginine repetitive matrix protein 1 [K13171]
* RNGTT (134042464): (RefSeq) mRNA-capping enzyme isoform X1 [K13917; EC 2.7.7.50, 3.6.1.74]
* NXT2 (134050083): NTF2-related export protein 1/2 [K14285]
* PYM1 (134054963): partner of Y14 and mago [K14294]
* CASC3 (134053087): protein CASC3 [K14323]
* SAP18 (134041199): histone deacetylase complex subunit SAP18 [K14324]
* RNPS1 (134050369): RNA-binding protein with serine-rich domain 1 [K14325]
* UPF1 (134054424): (RefSeq) regulator of nonsense transcripts 1 isoform X1 [K14326; EC 5.6.2.5, 5.6.2.3]
* UPF2 (134043430): regulator of nonsense transcripts 2 [K14327]
* UPF3B (134049984): regulator of nonsense transcripts 3 [K14328]
* UPF3A (134057917): regulator of nonsense transcripts 3 [K14328]
* PAPOLG (134042255): (RefSeq) poly(A) polymerase gamma [K14376; EC 2.7.7.19]
* PAPOLA (134045670): (RefSeq) poly(A) polymerase alpha isoform X1 [K14376; EC 2.7.7.19]
* PABPN1L (134048302): polyadenylate-binding protein 2 [K14396]
* NUDT21 (134048517): cleavage and polyadenylation specificity factor subunit 5 [K14397]
* CPSF6 (134043554): cleavage and polyadenylation specificity factor subunit 6/7 [K14398]
* CPSF7 (134045416): cleavage and polyadenylation specificity factor subunit 6/7 [K14398]
* CLP1 (134045714): (RefSeq) polyribonucleotide 5'-hydroxyl-kinase Clp1 isoform X1 [K14399; EC 2.7.1.78]
* PCF11 (134041165): pre-mRNA cleavage complex 2 protein Pcf11 [K14400]
* CPSF1 (134057079): cleavage and polyadenylation specificity factor subunit 1 [K14401]
* CPSF2 (134045645): cleavage and polyadenylation specificity factor subunit 2 [K14402]
* CPSF3 (134041631): cleavage and polyadenylation specificity factor subunit 3 [K14403; EC 3.1.27.-]
* CPSF4 (134050700): cleavage and polyadenylation specificity factor subunit 4 [K14404]
* CPSF4L (134052015): cleavage and polyadenylation specificity factor subunit 4 [K14404]
* FIP1L1 (134043954): pre-mRNA 3'-end-processing factor FIP1 [K14405]
* 134050103: pre-mRNA 3'-end-processing factor FIP1 [K14405]
* CSTF1 (134051181): cleavage stimulation factor subunit 1 [K14406]
* CSTF2 (134049939): cleavage stimulation factor subunit 2 [K14407]
* CSTF3 (134044882): cleavage stimulation factor subunit 3 [K14408]
* SMG7 (134046499): protein SMG7 [K14409]
* MSI1 (134050794): RNA-binding protein Musashi [K14411]
* MSI2 (134052518): RNA-binding protein Musashi [K14411]
* DAZAP1 (134054497): RNA-binding protein Musashi [K14411]
* HBS1L (134042517): elongation factor 1 alpha-like protein [K14416]
* WDR82 (134048708): COMPASS component SWD2 [K14962]
* WDR33 (134047962): polyadenylation factor subunit 2 [K15542]
* SSU72 (134052758): (RefSeq) RNA polymerase II subunit A C-terminal domain phosphatase SSU72 [K15544; EC 3.1.3.16]
* 134052802: ATP-dependent RNA helicase DDX19B isoform X1 [K18655; EC 5.6.2.7]
* GLE1 (134051679): nucleoporin GLE1 [K18723]
* TARDBP (134052877): TAR DNA-binding protein 43 [K23600]

Name of this pathway: mRNA surveillance pathway - Cinclus cinclus (white-throated dipper)
KEGG pathway ccic03015
Class: Genetic Information Processing > Translation
